Butanoate metabolism in Butyricicoccus pullicaecorum 1.2

Class: Lipid metabolism. Proteins placed by automatic annotation (unreviewed entries).

Member. Genes: HMPREF1526_00670 (R8W556)
  butanoate + acetyl-CoA = butanoyl-CoA + acetate [RHEA:30071]
Other members. Genes: HMPREF1526_02352 (R8VUU1), HMPREF1526_00649 (R8W9Z6)
